Protein homeostasis > ubiquitin-proteasome system > ubiquitin-fold protein deconjugation > RUB deconjugation > COP9 signalosome complex > component CSN7
Eucalyptus grandis, MapMan bin assignment (PLAZA 5.0)

Identifier: 19.2.3.3.1.7
Parent bin: Protein homeostasis > ubiquitin-proteasome system > ubiquitin-fold protein deconjugation > RUB deconjugation > COP9 signalosome complex

Genes assigned to this bin (2):
- Eucgr.L01589
- LOC104441373 (COP9 signalosome complex subunit 7)
